Menaquinone biosynthesis in Halothermothrix orenii H 168

Genome GCF_000020485.1 (Clostridia); 2 of 12 orthologous groups present.

- MenH, 2-succinyl-6-hydroxy-2,4-cyclohexadiene-1-carboxylate synthase (COG0596; EC 4.2.99.20): HORE_RS07315 (WP_143710046.1, 264 aa), HORE_RS10630 (WP_015923771.1, 363 aa)
  5-enolpyruvoyl-6-hydroxy-2-succinyl-cyclohex-3-ene-1-carboxylate = (1R,6R)-6-hydroxy-2-succinyl-cyclohexa-2,4-diene-1-carboxylate + pyruvate
- MenA, 1,4-dihydroxy-2-naphthoate polyprenyltransferase (COG1575; EC 2.5.1.74): HORE_RS07585 (WP_012636389.1, 298 aa)
  an all-trans-polyprenyl diphosphate + 1,4-dihydroxy-2-naphthoate + H(+) = a 2-demethylmenaquinol + CO2 + diphosphate
Not found in this genome: MenF (COG1169), MenD (COG1165), MenC (COG1441), MenE/FadK (COG0318), MenB (COG0447), FadM (COG0824), MqnA (COG1427), Add (COG1816), MtnN (COG0775), MqnD (COG2107)
